Molybdopterin biosynthesis in Oceanispirochaeta crateris K2

Genome GCF_008329965.1 (Spirochaetota); 5 of 12 orthologous groups present.

- MoaA, GTP 3',8-cyclase MoaA (COG2896; EC 4.1.99.22): EXM22_RS00400 (WP_149484608.1, 267 aa)
- MoaC, Molybdenum cofactor biosynthesis enzyme MoaC (COG0315; EC 4.6.1.17): EXM22_RS00395 (WP_149484607.1, 149 aa)
- MobA, Molybdopterin-guanine dinucleotide biosynthesis protein A (COG0746; EC 2.7.7.77): EXM22_RS00905 (WP_149484698.1, 199 aa)
- MoeA, Molybdopterin Mo-transferase (COG0303; EC 2.10.1.1): EXM22_RS00405 (WP_149484609.1, 388 aa)
- MoaB, Molybdopterin adenylyltransferase MoaB/MogA (COG0521; EC 2.7.7.75): EXM22_RS00385 (WP_149484605.1, 155 aa)
Not found in this genome: ModA (COG0725), ModB (COG4149), ModC (COG4148), MoaE (COG0314), MoaD (COG1977), MobB (COG1763), ThiF (COG0476)
